Gluconeogenesis in Ureibacillus sinduriensis BLB-1 = JCM 15800

Class: Carbohydrate biosynthesis. Proteins placed by automatic annotation (unreviewed entries).

Member: glucose-6-phosphate isomerase (EC 5.3.1.9). Genes: pgi (CD33_18445, A0A0A3HNL9)
  alpha-D-glucose 6-phosphate = beta-D-fructose 6-phosphate [RHEA:11816]
Member: triose-phosphate isomerase (EC 5.3.1.1). Genes: tpiA (CD33_10025, A0A0A3HXA1)
  D-glyceraldehyde 3-phosphate = dihydroxyacetone phosphate [RHEA:18585]
Member: phosphoenolpyruvate carboxykinase (ATP) (EC 4.1.1.49). Genes: pckA (CD33_01250, A0A0A3I130)
  oxaloacetate + ATP = phosphoenolpyruvate + ADP + CO2 [RHEA:18617]
Member: L-serine ammonia-lyase (EC 4.3.1.17). Genes: CD33_17740 (A0A0A3HNB7)
  L-serine = pyruvate + NH4(+) [RHEA:19169]
